A KEGG organism pathway
Organism: Penicillium psychrofluorescens (Eukaryotes > Fungi > Ascomycetes > Eurotiomycetes)
Projected from a reference pathway through KEGG orthologs, so not all of it need apply to this organism.
Only part of this genome's gene assignments is listed here.

[Reactions]
* Cephalosporin C => (7R)-7-(5-Carboxy-5-oxopentanoyl)aminocephalosporinate. Cephalosporin C + H2O + Oxygen <=> (7R)-7-(5-Carboxy-5-oxopentanoyl)aminocephalosporinate + Ammonia + Hydrogen peroxide (R07400, EC 1.4.3.3). Catalysed by D-amino-acid oxidase: PFLUO_LOCUS4008 (300789796), PFLUO_LOCUS4826 (300790704), PFLUO_LOCUS5112 (300791023), PFLUO_LOCUS7366 (300793525), PFLUO_LOCUS8637 (300794937).

[Other genes on the map]
* PFLUO_LOCUS2403 (300788013): isopenicillin-N N-acyltransferase like protein [K19200]
* PFLUO_LOCUS4608 (300790462): isopenicillin-N N-acyltransferase like protein [K19200]

This pathway is Penicillin and cephalosporin biosynthesis - Penicillium psychrofluorescens.
KEGG pathway ppsf00311
Class: Metabolism > Biosynthesis of other secondary metabolites
